flavonoid biosynthesis (in equisetum)

Organism: Panicum hallii
Source: PhalliiCyc enzyme list, placed on PMN pathways by enzyme name (computationally predicted pathway/genome database)

Identifier: PWY-6787
Pathway class: Flavonoid Biosynthesis
Evidence in the reference record: computational

Summary (from the reference record of this pathway):
Flavonoids are secondary metabolites formed from phenylpropanoid and fatty acid derivatives and have important functions, acting as UV-B protectors [PMID 11724379], attractors of pollinators and seed dispersers, insect feeding attractors, anti-feedants, signal molecules in legume-rhizobium bacteria interactions [PMID 3738520], and fungicides. Flavonoids have also received a lot of attention due to their effect of human health. In some plant species, flavonoids are required for fertility, but this is not the case in Arabidopsis [PMID 8672888]. Biosynthesis is thought to occur in the cytoplasm through enzymes that are associated with the endoplasmatic reticulum membranes [PMID 3321063] where the enzymes form a large, macromolecular complex [PMID 10536025]. The structure of the major flavonoids in Arabidopsis have recently been described [PMID 10514319]. Under greenhouse conditions, only kaempferol glycosides accumulate in Arabidopsis. With higher UV exposure, quercetin metabolites can be detected as well [PMID 10514319]. Most flavonoids accumulate in the vacuole, the cuticular wax and in the cell wall [PMID 10975502]. Flavonoids are secondary metabolites formed from phenylpropanoid and fatty acid derivatives and have important functions, acting as UV-B protectors [PMID 11724379], attractors of pollinators and seed dispersers, insect feeding attractors, anti-feedants, signal molecules in legume-rhizobium bacteria interactions [PMID 3738520], and fungicides. Flavonoids have also received a lot of attention due to their effect of human health. In some plant species, flavonoids are required for fertility, but this is not the case in Arabidopsis [PMID 8672888]. Biosynthesis is thought to occur in the cytoplasm through enzymes that are associated with the endoplasmic reticulum membranes [PMID 3321063] where the enzymes form a large, macromolecular complex [PMID 10536025]. The structure of the major flavonoids in Arabidopsis have recently been described [PMID 10514319]. Under greenhouse conditions, only kaempferol glycosides accumulate in Arabidopsis. With higher UV exposure, quercetin metabolites can be detected as well [PMID 10514319]. Most flavonoids accumulate in the vacuole, the cuticular wax and in the cell wall [PMID 10975502]. Flavonoids constitute a relatively diverse family of aromatic molecules that are derived from Phenylalanine and malonyl-coenzyme A (CoA; via the fatty acidic pathway). [PMID 11402179] There are six major subgroups found in most higher plants: the chalcones, flavones, flavonols, flavandiols, anthocyanins, and condensed tannins (proanthocyanidins); a seventh group, the aurones, are not ubiquitos. Isoflavonoids are found mostly in legumes but also in a small number of non-legume plants and another specialized form of flavonoids, the phlobaphenes (monomers: 3-deoxyanthocyanins), have been detected in only a few species so far. Stilbenes, closely related to flavonoids, are synthesized by yet another group of unrelated species. About this pathway Equisetum arvense L (horsetail) grows in moist areas of temperate regions. The shoot has high levels of silicate and has been traditionally used as a cleansing agent. It is also used for a wide range of medicinal uses as it has a number of secondary metabolites that are bioactive agents[PMID 21301385]. The infertile shoots posses high levels of flavonoids, caffeic esters and complex glucosides. The fertile portion or the sporophyte lacks flavonoids. The equisetum flavonoids were shown to have antioxidant, germination-inhibitory and hepatoprotective effects [PMID 20170379], [PMID 20011829]. The protoflavones; protoapigenin and protogenkwaninare are promising anticarcinogenic agents. This pathway shows the flavonoid biosynthesis in infertile shoots of horsetail. 2-oxoglutarate-dependent dioxygenases convert flavonones, like NAR or eriodictyol, to flavones, dihydroflavonols and flavonols. The expression of flavone synthase I was demonstrated for the first time to occur in a plant taxon outside of Apiaceae [PMID 21353683].

Reaction steps:
1. 3 H+ + (E)-4-coumaroyl-CoA + 3 malonyl-CoA => naringenin chalcone + 3 CO2 + 4 coenzyme A (EC 2.3.1.74; NARINGENIN-CHALCONE-SYNTHASE-RXN)
   enzyme: naringenin-chalcone synthase, encoded by Pahal.8G194500, Pahal.8G194600, Pahal.8G195400, Pahal.8G195600, Pahal.9G138700, Pahal.9G215400
2. naringenin chalcone => (2S)-naringenin (EC 5.5.1.6; APIGNAR-RXN)
   enzyme: Chalcone isomerase, encoded by Pahal.3G142600, Pahal.1G420100, Pahal.8G008800, Pahal.9G032500, Pahal.2G418500, Pahal.4G290100, Pahal.1G172000, Pahal.3G008000
3. (2S)-naringenin + dioxygen + NADPH => (2S)-eriodictyol + NADP+ + H2O (EC 1.14.14.82; RXN-7652)
   enzyme: flavonoid 3'-monooxygenase, encoded by Pahal.9G615100, Pahal.2G032300, Pahal.2G032400, Pahal.8G113900, Pahal.8G149200, Pahal.8G174600, Pahal.9G429300, Pahal.8G207850, Pahal.9G457500, Pahal.9G457600, Pahal.9G457700, Pahal.6G226432, Pahal.3G468600, Pahal.2G279600, Pahal.2G279700, Pahal.2G280000, Pahal.2G280200, Pahal.2G280300, Pahal.6G038100, Pahal.2G340800, Pahal.2G368700, Pahal.2G440000, Pahal.2G280100, Pahal.6G294000, Pahal.9G240000
4. (2S)-eriodictyol + dioxygen + 2-oxoglutarate => (+)-taxifolin + CO2 + succinate (EC 1.14.11.9; RXN-7775)
   no enzyme is linked to this step in the database
5. (+)-taxifolin + 2-oxoglutarate + dioxygen => quercetin + succinate + CO2 + H2O (EC 1.14.20.6; RXN-527)
   enzyme: Flavonol synthase, encoded by Pahal.1G372700, Pahal.7G278250, Pahal.1G410800, Pahal.9G503700, Pahal.4G307800, Pahal.4G316100
6. H+ + (2S)-eriodictyol + NADPH + dioxygen => (2S)-dihydrotricetin + NADP+ + H2O (EC 1.14.13.88; RXN-7921)
   no enzyme is linked to this step in the database
   follows step 3
7. (2S)-eriodictyol + 2-oxoglutarate + dioxygen => luteolin + succinate + CO2 + H2O (EC 1.14.11.22; RXN-7687)
   enzyme: flavone synthase, encoded by Pahal.7G311700
   follows step 3
8. (2S)-naringenin + 2-oxoglutarate + dioxygen => (+)-dihydrokaempferol + succinate + CO2 (EC 1.14.11.9; NARINGENIN-3-DIOXYGENASE-RXN)
   no enzyme is linked to this step in the database
   follows step 2
9. (+)-dihydrokaempferol + 2-oxoglutarate + dioxygen => kaempferol + succinate + CO2 + H2O + H+ (EC 1.14.11.23; RXN1F-93)
   enzyme: Flavonol synthase, encoded by Pahal.1G372700, Pahal.7G278250, Pahal.1G410800, Pahal.9G503700, Pahal.4G307800, Pahal.4G316100
10. (2S)-naringenin + 2-oxoglutarate + dioxygen => apigenin + succinate + CO2 + H2O + H+ (EC 1.14.11.22; RXN-7686)
   enzyme: flavone synthase, encoded by Pahal.7G311700
   follows step 2

Genes (46): Pahal.8G194500, Pahal.8G194600, Pahal.8G195400, Pahal.8G195600, Pahal.9G138700, Pahal.9G215400, Pahal.3G142600, Pahal.1G420100, Pahal.8G008800, Pahal.9G032500, Pahal.2G418500, Pahal.4G290100, Pahal.1G172000, Pahal.3G008000, Pahal.9G615100, Pahal.2G032300, Pahal.2G032400, Pahal.8G113900, Pahal.8G149200, Pahal.8G174600, Pahal.9G429300, Pahal.8G207850, Pahal.9G457500, Pahal.9G457600, Pahal.9G457700, Pahal.6G226432, Pahal.3G468600, Pahal.2G279600, Pahal.2G279700, Pahal.2G280000, Pahal.2G280200, Pahal.2G280300, Pahal.6G038100, Pahal.2G340800, Pahal.2G368700, Pahal.2G440000, Pahal.2G280100, Pahal.6G294000, Pahal.9G240000, Pahal.1G372700, Pahal.7G278250, Pahal.1G410800, Pahal.9G503700, Pahal.4G307800, Pahal.4G316100, Pahal.7G311700
